Peptidoglycan recycling in Arcicella aurantiaca

Class: Cell wall biogenesis. Proteins placed by automatic annotation (unreviewed entries).

Member: anhydro-N-acetylmuramic acid kinase (EC 2.7.1.170). Genes: anmK (LV89_00469, A0A316F030)
  1,6-anhydro-N-acetyl-beta-muramate + ATP + H2O = N-acetyl-D-muramate 6-phosphate + ADP + H(+) [RHEA:24952]
